Thymidylate biosynthesis in Tepiditoga spiralis sy52

Genome GCF_014701195.1 (Thermotogota); 3 of 7 orthologous groups present.

- NrdD, Anaerobic ribonucleoside-triphosphate reductase (COG1328; EC 1.1.98.6): IGS63_RS04640 (WP_190615834.1, 624 aa), IGS63_RS09500 (WP_190614468.1, 551 aa)
- ThyX, Thymidylate synthase, FAD-dependent (COG1351; EC 2.1.1.148): IGS63_RS09300 (WP_190614398.1, 237 aa)
- Tmk, Thymidylate kinase (COG0125; EC 2.7.4.9): IGS63_RS03085 (WP_190615565.1, 225 aa)
Not found in this genome: Dcd (COG0717), Dut (COG0756), Dut2 (COG4508), ThyA (COG0207)
